Amino acid biosynthesis

Organism: Asparagus officinalis
Source: Plant Reactome R-AOF-5655122; GO: amino acid biosynthetic process (GO:0008652)

Inferred computationally, by protein orthology, from the curated rice pathway; names of forms and residue numbers follow that pathway's proteins.

Part of: Amino acid metabolism
Contains the pathways:
- Alanine biosynthesis III
- Beta-alanine biosynthesis I
- Beta-alanine biosynthesis II
- Beta-alanine biosynthesis III
- Arginine biosynthesis
- Arginine biosynthesis II (acetyl cycle)
- Arginine degradation
- Asparagine biosynthesis
- Asparagine biosynthesis III
- Aspartate biosynthesis I
- Canavanine biosynthesis
- Citrulline biosynthesis
- Cysteine biosynthesis I
- Glutamate biosynthesis I
- Glutamate biosynthesis IV
- Glutamate biosynthesis V
- Glutamine biosynthesis I
- Glycine biosynthesis I
- Histidine biosynthesis I
- Homocysteine biosynthesis
- Homoserine biosynthesis
- Isoleucine biosynthesis from threonine
- Leucine biosynthesis
- Lysine biosynthesis I
- Lysine biosynthesis II
- Lysine biosynthesis VI
- Methionine biosynthesis II
- Ornithine biosynthesis
- Phenylalanine biosynthesis I
- Tryptophan biosynthesis
- Proline biosynthesis I
- Proline biosynthesis V (from arginine)
- Threonine biosynthesis from homoserine
- Valine biosynthesis
- Chorismate biosynthesis
- Glycine betaine biosynthesis III

Members (sub-pathways included) (127): A4U43_C01F13070, A4U43_C01F26920, A4U43_C01F32020, A4U43_C02F11720, A4U43_C02F20120, A4U43_C03F27960, A4U43_C03F2880, A4U43_C03F30650, A4U43_C03F30680, A4U43_C04F16750, A4U43_C05F18740, A4U43_C05F4940, A4U43_C05F5150, A4U43_C06F12690, A4U43_C07F16770, A4U43_C07F2630, A4U43_C07F33400, A4U43_C07F6720, A4U43_C07F8760, A4U43_C09F6900, A4U43_C10F1970, LOC109819606, LOC109820384, LOC109820495, LOC109823569, LOC109823729, LOC109823751, LOC109823820, LOC109823934, LOC109824330, LOC109824828, LOC109824930, LOC109824940, LOC109825299, LOC109825677, LOC109825924, LOC109826098, LOC109826109, LOC109826326, LOC109826935, LOC109826965, LOC109827898, LOC109828100, LOC109828298, LOC109828635, LOC109828907, LOC109828936, LOC109829794, LOC109829830, LOC109830203, LOC109830211, LOC109830236, LOC109830306, LOC109830315, LOC109830525, LOC109830549, LOC109830638, LOC109830672, LOC109831448, LOC109831772, LOC109831964, LOC109832239, LOC109832817, LOC109832931, LOC109832995, LOC109833036, LOC109833182, LOC109833766, LOC109833793, LOC109835212, LOC109835787, LOC109836265, LOC109836660, LOC109836869, LOC109837130, LOC109837744, LOC109837903, LOC109837941, LOC109837994, LOC109838859, LOC109839449, LOC109839520, LOC109839548, LOC109839572, LOC109839897, LOC109840623, LOC109840699, LOC109840747, LOC109841028, LOC109841241, LOC109842039, LOC109842751, LOC109842833, LOC109842972, LOC109843477, LOC109843548, LOC109843699, LOC109844033, LOC109844436, LOC109844517, LOC109844992, LOC109845011, LOC109845021, LOC109845060, LOC109846305, LOC109846573, LOC109847118, LOC109847589, LOC109847618, LOC109847655, LOC109847764, LOC109847893, LOC109848014, LOC109848196, LOC109848210, LOC109848212, LOC109848233, LOC109848335, LOC109848398, LOC109848426, LOC109848534, LOC109848597, LOC109848815, LOC109848969, LOC109849051, LOC109849064, LOC109850157